One subsystem of EMBL GEMs Oceanobacillus iheyensis HTE831, a genome-scale metabolic model of Oceanobacillus iheyensis HTE831: 10 reactions and 16 genes.
The model file names no subsystems; reactions are grouped by the subsystem or pathway that their identifiers have in BiGG, VMH, KEGG or MetaCyc, so a group may be only a fragment of its pathway.

reaction | equation | compartment | EC | gene rule | PMID
Fumarase | Fumarate + H2O ⇌ L-Malate | cytosol | 4.2.1.2 | WP_011065533.1 | -
Malate dehydrogenase | L-Malate + NAD+ ⇌ H+ + NADH + Oxaloacetate | cytosol | 1.1.1.37 | WP_011066560.1 or WP_011067243.1 | -
Citrate synthase | Acetyl-CoA + H2O + Oxaloacetate → Citrate + CoA + H+ | cytosol | 2.3.3.3 | WP_011066562.1 | -
Aconitase | Citrate ⇌ Isocitrate | cytosol | 4.2.1.3 | WP_011066082.1 | -
Isocitrate dehydrogenase (NADP) | Isocitrate + NADP+ ⇌ 2-Oxoglutarate + CO2 + NADPH | cytosol | 1.1.1.42 | WP_011066561.1 | -
2-Oxogluterate dehydrogenase | 2-Oxoglutarate + CoA + NAD+ → CO2 + NADH + Succinyl-CoA | cytosol | 2.3.1.61 | WP_011065490.1 and WP_011065491.1 and WP_011065821.1 | -
Succinyl-CoA synthetase (ADP-forming) | ATP + CoA + Succinate ⇌ ADP + Phosphate + Succinyl-CoA | cytosol | 6.2.1.5 | WP_011065943.1 and WP_011065944.1 | -
2 oxoglutarate decarboxylase | 2-Oxoglutarate + H+ → CO2 + Succinic semialdehyde | cytosol | 4.1.1.71 | WP_011066718.1 | -
Malate dehydrogenase (ubiquinone 8 as acceptor) | L-Malate + Ubiquinone-8 → Oxaloacetate + Ubiquinol-8 | cytosol | - | WP_011065348.1 | -
Succinate dehydrogenase | FADH2 + Fumarate → FAD + Succinate | cytosol | 1.3.5.1 | WP_011066506.1 and WP_011066507.1 and WP_011066508.1 | -

Genes: WP_011066082.1, WP_011065490.1, WP_011065491.1, WP_011065821.1, WP_011066562.1, WP_011065533.1, WP_011066561.1, WP_011066560.1, WP_011067243.1, WP_011065348.1, WP_011066718.1, WP_011066506.1, WP_011066507.1, WP_011066508.1, WP_011065943.1, WP_011065944.1

Subsystem: Citric Acid Cycle